Synthesis of 15-eicosatetraenoic acid derivatives

Organism: Gallus gallus
Source: Reactome R-GGA-2142770; GO: lipoxygenase pathway (GO:0019372)

Inferred computationally, by protein orthology, from the curated human pathway; names of forms and residue numbers follow that pathway's proteins.

PMID: 19244215

Part of: Arachidonate metabolism

Steps, following the curated links (steps without a link are placed after those that make their inputs):

1. Arachidonate is oxidised to 15S-HpETE by ALOX15/15B
Reaction: AA + O2 -> 15S-HpETE
Location: cytosol
Enzyme or catalyst: ALOX15B:Fe2+, arachidonate 15-lipoxygenase activity (EC 1.13.11.33)
Where:
  AA = arachidonate
  ALOX15B:Fe2+ = complex of Fe2+, ALOX15B
PMID: 18570379, 17662651, 8334154, 1662607, 11839751
Next: step 2
Leads on, in another pathway, to: ALOX5 oxidises 15S-HpETE to LXA4/B4 (in Biosynthesis of Lipoxins (LX))

2. 15S-HpETE is reduced to 15S-HETE by GPX1/2/4
Reaction: 15S-HpETE + 2 GSH -> H2O + GSSG + 15S-HETE
Location: cytosol
Enzyme or catalyst: GPX1/2/4, glutathione peroxidase activity (EC 1.11.1.9)
Where:
  GSH = glutathionate(1-)
  GSSG = glutathione disulfide(2-)
  GPX1/2/4 = any of GPX1 tetramer, GPX2 tetramer, L-selenocysteine-residue-GPX4(?-197)
  GPX1 tetramer = complex of 4 L-selenocysteine residue-GPX1
  L-selenocysteine residue-GPX1: with L-selenocysteine residue at 49
  GPX2 tetramer = complex of 4 L-selenocysteine-residue-GPX2
  L-selenocysteine-residue-GPX2: with L-selenocysteine residue at 40
  L-selenocysteine-residue-GPX4(?-197): with L-selenocysteine residue at 73
PMID: 2501828

3. Arachidonate is oxidised to 15R-HETE by Acetyl-PTGS2
Reaction: NADPH + AA + O2 + H+ -> 15R-HETE + H2O + NADP+
Location: cytosol
Enzyme or catalyst: Ac-PTGS2 dimer [endoplasmic reticulum membrane], oxidoreductase activity, acting on single donors with incorporation of molecular oxygen (active unit: O-acetyl-L-serine-PTGS2) (EC 1.13)
Where:
  Ac-PTGS2 dimer = complex of PTGS2, heme b, O-acetyl-L-serine-PTGS2
  O-acetyl-L-serine-PTGS2: with O-acetyl-L-serine at 516
PMID: 7568157
Follows, from another pathway: ASA- acetylates PTGS2 (in Synthesis of Prostaglandins (PG) and Thromboxanes (TX))
Leads on, in another pathway, to: ALOX5 oxidises 15R-HETE to 15epi-LXA4/B4 (in Biosynthesis of Lipoxins (LX))

Participating genes (5): ALOX15B, GPX1, GPX2, GPX4, PTGS2